Organism: Faecalibacillus faecis. Proteins placed by automatic annotation (unreviewed entries).

Sub-pathway: phenylpyruvate from prephenate
Step 1 of 1: prephenate dehydratase (EC 4.2.1.51); chorismate mutase (EC 5.4.99.5). Genes: C7U55_10390 (A0A2T3FSZ3)
  prephenate + H(+) = 3-phenylpyruvate + CO2 + H2O [RHEA:21648]
  chorismate = prephenate [RHEA:13897]

Pathway: L-phenylalanine biosynthesis (amino-acid biosynthesis) in Faecalibacillus faecis.
